Tetrahydrofolate biosynthesis in Methylovulum psychrotolerans

Class: Cofactor biosynthesis. Proteins placed by automatic annotation (unreviewed entries).

Sub-pathway: 2-amino-4-hydroxy-6-hydroxymethyl-7,8-dihydropteridine diphosphate from 7,8-dihydroneopterin triphosphate
Step 3 of 4: dihydroneopterin aldolase (EC 4.1.2.25); 7,8-dihydroneopterin epimerase (EC 5.1.99.8). Genes: folB (AADEFJLK_01797, A0A1Z4C3R2)
  7,8-dihydroneopterin = 6-hydroxymethyl-7,8-dihydropterin + glycolaldehyde [RHEA:10540]
  7,8-dihydroneopterin = 7,8-dihydromonapterin [RHEA:45328]

Sub-pathway: 7,8-dihydrofolate from 2-amino-4-hydroxy-6-hydroxymethyl-7,8-dihydropteridine diphosphate and 4-aminobenzoate
Step 1 of 2: dihydropteroate synthase (EC 2.5.1.15). Genes: folP (AADEFJLK_03042, A0A2S5CJX8)
  (7,8-dihydropterin-6-yl)methyl diphosphate + 4-aminobenzoate = 7,8-dihydropteroate + diphosphate [RHEA:19949]
Step 2 of 2: tetrahydrofolate synthase (EC 6.3.2.17); dihydrofolate synthase (EC 6.3.2.12). Genes: AADEFJLK_00519 (A0A2S5CRR1)
  (6S)-5,6,7,8-tetrahydrofolyl-(gamma-L-Glu)(n) + L-glutamate + ATP = (6S)-5,6,7,8-tetrahydrofolyl-(gamma-L-Glu)(n+1) + ADP + phosphate + H(+) [RHEA:10580]
  7,8-dihydropteroate + L-glutamate + ATP = 7,8-dihydrofolate + ADP + phosphate + H(+) [RHEA:23584]
  (6R)-5,10-methylenetetrahydrofolyl-(gamma-L-Glu)(n) + L-glutamate + ATP = (6R)-5,10-methylenetetrahydrofolyl-(gamma-L-Glu)(n+1) + ADP + phosphate + H(+) [RHEA:51912]
  10-formyltetrahydrofolyl-(gamma-L-Glu)(n) + L-glutamate + ATP = 10-formyltetrahydrofolyl-(gamma-L-Glu)(n+1) + ADP + phosphate + H(+) [RHEA:51904]

Sub-pathway: 5,6,7,8-tetrahydrofolate from 7,8-dihydrofolate
Step 1 of 1: dihydrofolate reductase (EC 1.5.1.3). Genes: AADEFJLK_00928 (A0A2S5CSY1)
  (6S)-5,6,7,8-tetrahydrofolate + NADP(+) = 7,8-dihydrofolate + NADPH + H(+) [RHEA:15009]

Not placed at a step:
Other members. Genes: folK_1 (AADEFJLK_00383, A0A1Z4BX73), folK_2 (AADEFJLK_01796, A0A2S5CNC0)
